Organism: Sphingomonas adhaesiva. Proteins placed by automatic annotation (unreviewed entries).

Sub-pathway: CDP-diacylglycerol from sn-glycerol 3-phosphate
Step 3 of 3: phosphatidate cytidylyltransferase (EC 2.7.7.41). Genes: COA07_01485 (A0A2A4IAZ5)
  a 1,2-diacyl-sn-glycero-3-phosphate + CTP + H(+) = a CDP-1,2-diacyl-sn-glycerol + diphosphate [RHEA:16229]

Pathway: CDP-diacylglycerol biosynthesis (phospholipid metabolism) in Sphingomonas adhaesiva.
